Organism: Thermoactinomyces daqus. Proteins placed by automatic annotation (unreviewed entries).

Sub-pathway: sirohydrochlorin from precorrin-2
Step 1 of 1: precorrin-2 dehydrogenase (EC 1.3.1.76). Genes: H1164_00595 (A0A7W2AG95)
  precorrin-2 + NAD(+) = sirohydrochlorin + NADH + 2 H(+) [RHEA:15613]

Pathway: siroheme biosynthesis (porphyrin-containing compound metabolism) in Thermoactinomyces daqus.
